Peptidoglycan biosynthesis - Polynucleobacter duraquae
KEGG pathway pdq00550
Organism: Polynucleobacter duraquae (Prokaryotes > Bacteria > Betaproteobacteria > Polynucleobacter)
Derived from the reference map by orthology, which does not show that the pathway is active here.
Class: Metabolism > Glycan biosynthesis and metabolism

Peptidoglycan is a macromolecule made of long aminosugar strands cross-linked by short peptides. It forms the cell wall in bacteria surrounding the cytoplasmic membrane. The glycan strands are typically comprised of repeating N-acetylglucosamine (GlcNAc) and N-acetylmuramic acid (MurNAc) disaccharides. Each MurNAc is linked to a peptide of three to five amino acid residues. Disaccharide subunits are first assembled on the cytoplasmic side of the bacterial membrane on a polyisoprenoid anchor (lipid I and II). Polymerization of disaccharide subunits by transglycosylases and cross-linking of glycan strands by transpeptidases occur on the other side of the membrane. Bacterial cell wall biosynthesis inhibitors form a major class of antibiotics.

Reactions
UDP-N-acetyl-alpha-D-glucosamine => UDP-N-acetyl-3-(1-carboxyvinyl)-D-glucosamine. Phosphoenolpyruvate + UDP-N-acetyl-alpha-D-glucosamine <=> UDP-N-acetyl-3-(1-carboxyvinyl)-D-glucosamine + Orthophosphate (R00660, EC 2.5.1.7). Catalysed by UDP-N-acetylglucosamine 1-carboxyvinyltransferase: CL55_00001030.
UDP-N-acetyl-3-(1-carboxyvinyl)-D-glucosamine => UDP-N-acetylmuramate. UDP-N-acetylmuramate + NAD+ <=> UDP-N-acetyl-3-(1-carboxyvinyl)-D-glucosamine + NADH + H+ (R03191, EC 1.3.1.98). Catalysed by UDP-N-acetylmuramate dehydrogenase: CL55_00002990.
UDP-N-acetylmuramate => UDP-N-acetylmuramoyl-L-alanine. ATP + UDP-N-acetylmuramate + L-Alanine <=> ADP + Orthophosphate + UDP-N-acetylmuramoyl-L-alanine (R03193, EC 6.3.2.8). Catalysed by UDP-N-acetylmuramate--alanine ligase: CL55_00001690.
UDP-N-acetylmuramoyl-L-alanine => UDP-N-acetylmuramoyl-L-alanyl-D-glutamate. ATP + UDP-N-acetylmuramoyl-L-alanine + D-Glutamate <=> ADP + Orthophosphate + UDP-N-acetylmuramoyl-L-alanyl-D-glutamate (R02783, EC 6.3.2.9). Catalysed by UDP-N-acetylmuramoylalanine--D-glutamate ligase: CL55_00001660.
UDP-N-acetylmuramoyl-L-alanyl-gamma-D-glutamyl-L-lysine + D-Alanyl-D-alanine => UDPMurNAc(oyl-L-Ala-D-gamma-Glu-L-Lys-D-Ala-D-Ala). ATP + UDP-N-acetylmuramoyl-L-alanyl-gamma-D-glutamyl-L-lysine + D-Alanyl-D-alanine <=> ADP + Orthophosphate + UDPMurNAc(oyl-L-Ala-D-gamma-Glu-L-Lys-D-Ala-D-Ala) (R04573, EC 6.3.2.10). Catalysed by UDP-N-acetylmuramoyl-tripeptide--D-alanyl-D-alanine ligase: CL55_00001640.
UDPMurNAc(oyl-L-Ala-D-gamma-Glu-L-Lys-D-Ala-D-Ala) + di-trans,poly-cis-Undecaprenyl phosphate => MurAc(oyl-L-Ala-D-gamma-Glu-L-Lys-D-Ala-D-Ala)-diphospho-undecaprenol. UDPMurNAc(oyl-L-Ala-D-gamma-Glu-L-Lys-D-Ala-D-Ala) + di-trans,poly-cis-Undecaprenyl phosphate <=> UMP + MurAc(oyl-L-Ala-D-gamma-Glu-L-Lys-D-Ala-D-Ala)-diphospho-undecaprenol (R05629, EC 2.7.8.13). Catalysed by phospho-N-acetylmuramoyl-pentapeptide-transferase: CL55_00001650.
MurAc(oyl-L-Ala-D-gamma-Glu-L-Lys-D-Ala-D-Ala)-diphospho-undecaprenol => Undecaprenyl-diphospho-N-acetylmuramoyl-(N-acetylglucosamine)-L-alanyl-gamma-D-glutamyl-L-lysyl-D-alanyl-D-alanine. MurAc(oyl-L-Ala-D-gamma-Glu-L-Lys-D-Ala-D-Ala)-diphospho-undecaprenol + UDP-N-acetyl-alpha-D-glucosamine <=> Undecaprenyl-diphospho-N-acetylmuramoyl-(N-acetylglucosamine)-L-alanyl-gamma-D-glutamyl-L-lysyl-D-alanyl-D-alanine + UDP (R05662, EC 2.4.1.227). Catalysed by UDP-N-acetylglucosamine--N-acetylmuramyl-(pentapeptide) pyrophosphoryl-undecaprenol N-acetylglucosamine transferase: CL55_00001680.
UDP-N-acetylmuramoyl-L-alanyl-D-glutamate => UDP-N-acetylmuramoyl-L-alanyl-gamma-D-glutamyl-meso-2,6-diaminopimelate. ATP + UDP-N-acetylmuramoyl-L-alanyl-D-glutamate + meso-2,6-Diaminoheptanedioate <=> ADP + Orthophosphate + UDP-N-acetylmuramoyl-L-alanyl-gamma-D-glutamyl-meso-2,6-diaminopimelate (R02788, EC 6.3.2.13). Catalysed by UDP-N-acetylmuramoyl-L-alanyl-D-glutamate--2,6-diaminopimelate ligase: CL55_00001630.
UDP-N-acetylmuramoyl-L-alanyl-gamma-D-glutamyl-meso-2,6-diaminopimelate + D-Alanyl-D-alanine => UDP-N-acetylmuramoyl-L-alanyl-D-glutamyl-6-carboxy-L-lysyl-D-alanyl-D-alanine. ATP + UDP-N-acetylmuramoyl-L-alanyl-gamma-D-glutamyl-meso-2,6-diaminopimelate + D-Alanyl-D-alanine <=> ADP + Orthophosphate + UDP-N-acetylmuramoyl-L-alanyl-D-glutamyl-6-carboxy-L-lysyl-D-alanyl-D-alanine (R04617, EC 6.3.2.10). Catalysed by UDP-N-acetylmuramoyl-tripeptide--D-alanyl-D-alanine ligase: CL55_00001640.
UDP-N-acetylmuramoyl-L-alanyl-D-glutamyl-6-carboxy-L-lysyl-D-alanyl-D-alanine + di-trans,poly-cis-Undecaprenyl phosphate => Undecaprenyl-diphospho-N-acetylmuramoyl-L-alanyl-D-glutamyl-meso-2,6-diaminopimeloyl-D-alanyl-D-alanine. UDP-N-acetylmuramoyl-L-alanyl-D-glutamyl-6-carboxy-L-lysyl-D-alanyl-D-alanine + di-trans,poly-cis-Undecaprenyl phosphate <=> UMP + Undecaprenyl-diphospho-N-acetylmuramoyl-L-alanyl-D-glutamyl-meso-2,6-diaminopimeloyl-D-alanyl-D-alanine (R05630, EC 2.7.8.13). Catalysed by phospho-N-acetylmuramoyl-pentapeptide-transferase: CL55_00001650.
Undecaprenyl-diphospho-N-acetylmuramoyl-L-alanyl-D-glutamyl-meso-2,6-diaminopimeloyl-D-alanyl-D-alanine => Undecaprenyl-diphospho-N-acetylmuramoyl-(N-acetylglucosamine)-L-alanyl-D-glutamyl-meso-2,6-diaminopimeloyl-D-alanyl-D-alanine. Undecaprenyl-diphospho-N-acetylmuramoyl-L-alanyl-D-glutamyl-meso-2,6-diaminopimeloyl-D-alanyl-D-alanine + UDP-N-acetyl-alpha-D-glucosamine <=> Undecaprenyl-diphospho-N-acetylmuramoyl-(N-acetylglucosamine)-L-alanyl-D-glutamyl-meso-2,6-diaminopimeloyl-D-alanyl-D-alanine + UDP (R05032, EC 2.4.1.227). Catalysed by UDP-N-acetylglucosamine--N-acetylmuramyl-(pentapeptide) pyrophosphoryl-undecaprenol N-acetylglucosamine transferase: CL55_00001680.
UDP-N-acetyl-3-(1-carboxyvinyl)-D-glucosamine => UDP-N-acetylmuramate. UDP-N-acetylmuramate + NADP+ <=> UDP-N-acetyl-3-(1-carboxyvinyl)-D-glucosamine + NADPH + H+ (R03192, EC 1.3.1.98). Catalysed by UDP-N-acetylmuramate dehydrogenase: CL55_00002990.
D-Alanine <=> D-Alanyl-D-alanine. ATP + 2 D-Alanine <=> ADP + Orthophosphate + D-Alanyl-D-alanine (R01150, EC 6.3.2.4). Catalysed by D-alanine-D-alanine ligase: CL55_00001700.
trans,trans-Farnesyl diphosphate => di-trans,poly-cis-Undecaprenyl diphosphate. trans,trans-Farnesyl diphosphate + 8 Isopentenyl diphosphate <=> di-trans,poly-cis-Undecaprenyl diphosphate + 8 Diphosphate (R06447, EC 2.5.1.31). Catalysed by undecaprenyl diphosphate synthase: CL55_00014050.
di-trans,poly-cis-Undecaprenyl diphosphate => di-trans,poly-cis-Undecaprenyl phosphate. di-trans,poly-cis-Undecaprenyl diphosphate + H2O <=> di-trans,poly-cis-Undecaprenyl phosphate + Orthophosphate (R05627, EC 3.6.1.27). Catalysed by undecaprenyl-diphosphatase: CL55_00002680.

Other genes on the map
CL55_00002230: monofunctional biosynthetic peptidoglycan transglycosylase [K03814; EC 2.4.99.28]
CL55_00000900: penicillin-binding protein, 1A family [K05366; EC 2.4.99.28, 3.4.16.4]
CL55_00001670: cell division protein FtsW [K03588; EC 2.4.99.28]
CL55_00020100: rod shape-determining protein RodA [K05837; EC 2.4.99.28]
CL55_00020090: penicillin-binding protein 2 [K05515; EC 3.4.16.4]
CL55_00001620: Cell division protein FtsI/penicillin-binding protein 2 [K03587; EC 3.4.16.4]
CL55_00017920: D-alanyl-D-alanine carboxypeptidase, serine-type, PBP4 family [K07259; EC 3.4.16.4, 3.4.21.-]
